A KEGG organism pathway
Organism: Zymobacter palmae (Prokaryotes > Bacteria > other Gammaproteobacteria > Zymobacter)
Projected from a reference pathway through KEGG orthologs, so not all of it need apply to this organism.

## Interactions and regulation (reference wiring, genes placed by orthology)
  Key: -> activation, -| inhibition, => induced expression, =| repressed expression, --- binding, -+- dissociation, ..> indirect effect, -/- lost interaction, ... state change.
  ZBT109_0602 [acrA]/ZBT109_1882 [acrA] --- ZBT109_0603 [acrB]/ZBT109_1881 [acrB]
  the complex of ZBT109_0602 [acrA]/ZBT109_1882 [acrA] + ZBT109_0603 [acrB]/ZBT109_1881 [acrB] --- ZBT109_2036 [tolC]
  ZBT109_0744 [lpxA] -> KDO2-lipid A

## Genes
  ZBT109_1563: predicted pyridoxalphosphate-dependent enzyme [K07806; EC 2.6.1.87]
  ZBT109_1562: glycosyltransferase [K10012; EC 2.4.2.53]
  ZBT109_1561: nucleoside-diphosphate-sugar epimerases [K10011; EC 2.1.2.13, 1.1.1.305]
  ZBT109_1560: predicted xylanase/chitin deacetylase [K13014; EC 3.5.1.-]
  ZBT109_1564: 4-amino-4-deoxy-L-arabinose transferase [K07264; EC 2.4.2.43]
  ZBT109_1559: permeases of thedrug/metabolite transporter [K12962]
  ZBT109_1558: permeases of the drug/metabolite transporter [K12963]
  ZBT109_0199: uncharacterized lipoprotein NlpE [K06079]
  ZBT109_2204: uncharacterized lipoprotein NlpE [K06079]
  ZBT109_1046: N-acetylmuramoyl-L-alanineamidase [K01448; EC 3.5.1.28]
  ZBT109_1867: N-acetylmuramoyl-L-alanine amidase [K01448; EC 3.5.1.28]
  ZBT109_1937: trypsin-like serine proteases [K04771; EC 3.4.21.107]
  ZBT109_2430: thiol-disulfide isomerase and thioredoxins [K03673; EC 1.8.4.15]
  ZBT109_0602: membrane-fusion protein [K03585]
  ZBT109_1882: Membrane-fusion protein [K03585]
  ZBT109_0603: cation/multidrug efflux pump [K18138]
  ZBT109_1881: cation/multidrug efflux pump [K18138]
  ZBT109_2036: type I secretion outer membrane protein, TolC [K12340]
  ZBT109_0744: beta-hydroxyacyl-(acyl-carrier-protein) dehydratase FabZ [K00677; EC 2.3.1.129]

The pathway described above: Cationic antimicrobial peptide (CAMP) resistance - Zymobacter palmae
KEGG pathway zpl01503
Class: Human Diseases > Drug resistance: antimicrobial
